# Fatty acid biosynthesis - Bacillus kandeliae
KEGG pathway bkn00061
Organism: Bacillus kandeliae (Prokaryotes > Bacteria > Bacilli > Bacillus)
Genes are placed on KEGG's reference pathway by orthology. The organism may not use every step.
Only part of this genome's gene assignments is listed here.
Class: Metabolism > Lipid metabolism

Fatty acid biosynthesis, elongation (module M00083, complete in this genome)
Step 1: Acetyl-[acyl-carrier protein] + Malonyl-[acyl-carrier protein] => Acetoacetyl-[acp]. Acetyl-[acyl-carrier protein] + Malonyl-[acyl-carrier protein] <=> Acetoacetyl-[acp] + CO2 + Acyl-carrier protein (R04355, EC 2.3.1.179). Catalysed by 3-oxoacyl-[acyl-carrier-protein] synthase II: fabF (WDJ61_04985).
Step 2: Acetoacetyl-[acp] <=> (3R)-3-Hydroxybutanoyl-[acyl-carrier protein]. Reaction R04533.
Step 3: (3R)-3-Hydroxybutanoyl-[acyl-carrier protein] <=> But-2-enoyl-[acyl-carrier protein]. (3R)-3-Hydroxybutanoyl-[acyl-carrier protein] <=> But-2-enoyl-[acyl-carrier protein] + H2O (R04428, EC 4.2.1.59). Catalysed by 3-hydroxyacyl-[acyl-carrier-protein] dehydratase: fabZ (WDJ61_17155).
Step 4: But-2-enoyl-[acyl-carrier protein] <=> Butyryl-[acp]. Butyryl-[acp] + NAD+ <=> But-2-enoyl-[acyl-carrier protein] + NADH + H+ (R04429, EC 1.3.1.9). Catalysed by enoyl-[acyl-carrier protein] reductase I: fabI (WDJ61_05120). Alternatively: Butyryl-[acp] + NADP+ <=> But-2-enoyl-[acyl-carrier protein] + NADPH + H+ (R04430, EC 1.3.1.10, 1.3.1.104). Catalysed by enoyl-[acyl-carrier protein] reductase I: fabI; enoyl-[acyl-carrier protein] reductase III: fabL (WDJ61_04190).
Step 5: Butyryl-[acp] + Malonyl-[acyl-carrier protein] => 3-Oxohexanoyl-[acp]. Butyryl-[acp] + Malonyl-[acyl-carrier protein] <=> 3-Oxohexanoyl-[acp] + CO2 + Acyl-carrier protein (R04952, EC 2.3.1.179). Catalysed by 3-oxoacyl-[acyl-carrier-protein] synthase II: fabF.
Step 6: 3-Oxohexanoyl-[acp] <=> (3R)-3-Hydroxyhexanoyl-[acyl-carrier protein]. Reaction R04953.
Step 7: (3R)-3-Hydroxyhexanoyl-[acyl-carrier protein] <=> trans-Hex-2-enoyl-[acp]. (3R)-3-Hydroxyhexanoyl-[acyl-carrier protein] <=> trans-Hex-2-enoyl-[acp] + H2O (R04954, EC 4.2.1.59). Catalysed by 3-hydroxyacyl-[acyl-carrier-protein] dehydratase: fabZ.
Step 8: trans-Hex-2-enoyl-[acp] <=> Hexanoyl-[acp]. Hexanoyl-[acp] + NAD+ <=> trans-Hex-2-enoyl-[acp] + NADH + H+ (R04955, EC 1.3.1.9). Catalysed by enoyl-[acyl-carrier protein] reductase I: fabI. Alternatively: Hexanoyl-[acp] + NADP+ <=> trans-Hex-2-enoyl-[acp] + NADPH + H+ (R04956, EC 1.3.1.10, 1.3.1.104). Catalysed by enoyl-[acyl-carrier protein] reductase I: fabI; enoyl-[acyl-carrier protein] reductase III: fabL.
Step 9: Hexanoyl-[acp] + Malonyl-[acyl-carrier protein] => 3-Oxooctanoyl-[acp]. Hexanoyl-[acp] + Malonyl-[acyl-carrier protein] <=> 3-Oxooctanoyl-[acp] + CO2 + Acyl-carrier protein (R04957, EC 2.3.1.179). Catalysed by 3-oxoacyl-[acyl-carrier-protein] synthase II: fabF.
Step 10: 3-Oxooctanoyl-[acp] <=> (3R)-3-Hydroxyoctanoyl-[acyl-carrier protein]. Reaction R04536.
Step 11: (3R)-3-Hydroxyoctanoyl-[acyl-carrier protein] <=> trans-Oct-2-enoyl-[acp]. (3R)-3-Hydroxyoctanoyl-[acyl-carrier protein] <=> trans-Oct-2-enoyl-[acp] + H2O (R04537, EC 4.2.1.59). Catalysed by 3-hydroxyacyl-[acyl-carrier-protein] dehydratase: fabZ.
Step 12: trans-Oct-2-enoyl-[acp] <=> Octanoyl-[acp]. Octanoyl-[acp] + NAD+ <=> trans-Oct-2-enoyl-[acp] + NADH + H+ (R04958, EC 1.3.1.9). Catalysed by enoyl-[acyl-carrier protein] reductase I: fabI. Alternatively: Octanoyl-[acp] + NADP+ <=> trans-Oct-2-enoyl-[acp] + NADPH + H+ (R04959, EC 1.3.1.10, 1.3.1.104). Catalysed by enoyl-[acyl-carrier protein] reductase I: fabI; enoyl-[acyl-carrier protein] reductase III: fabL.
Step 13: Octanoyl-[acp] + Malonyl-[acyl-carrier protein] => 3-Oxodecanoyl-[acp]. Octanoyl-[acp] + Malonyl-[acyl-carrier protein] <=> 3-Oxodecanoyl-[acp] + CO2 + Acyl-carrier protein (R04960, EC 2.3.1.179). Catalysed by 3-oxoacyl-[acyl-carrier-protein] synthase II: fabF.
Step 14: 3-Oxodecanoyl-[acp] <=> (3R)-3-Hydroxydecanoyl-[acyl-carrier protein]. Reaction R04534.
Step 15: (3R)-3-Hydroxydecanoyl-[acyl-carrier protein] <=> trans-Dec-2-enoyl-[acp]. (3R)-3-Hydroxydecanoyl-[acyl-carrier protein] <=> trans-Dec-2-enoyl-[acp] + H2O (R04535, EC 4.2.1.59). Catalysed by 3-hydroxyacyl-[acyl-carrier-protein] dehydratase: fabZ.
Step 16: trans-Dec-2-enoyl-[acp] <=> Decanoyl-[acp]. Decanoyl-[acp] + NAD+ <=> trans-Dec-2-enoyl-[acp] + NADH + H+ (R04961, EC 1.3.1.9). Catalysed by enoyl-[acyl-carrier protein] reductase I: fabI. Alternatively: Decanoyl-[acp] + NADP+ <=> trans-Dec-2-enoyl-[acp] + NADPH + H+ (R04962, EC 1.3.1.10, 1.3.1.104). Catalysed by enoyl-[acyl-carrier protein] reductase I: fabI; enoyl-[acyl-carrier protein] reductase III: fabL.
Step 17: Decanoyl-[acp] + Malonyl-[acyl-carrier protein] => 3-Oxododecanoyl-[acp]. Decanoyl-[acp] + Malonyl-[acyl-carrier protein] <=> 3-Oxododecanoyl-[acp] + CO2 + Acyl-carrier protein (R04963, EC 2.3.1.179). Catalysed by 3-oxoacyl-[acyl-carrier-protein] synthase II: fabF.
Step 18: 3-Oxododecanoyl-[acp] <=> (3R)-3-Hydroxydodecanoyl-[acyl-carrier protein]. Reaction R04964.
Step 19: (3R)-3-Hydroxydodecanoyl-[acyl-carrier protein] <=> trans-Dodec-2-enoyl-[acp]. (3R)-3-Hydroxydodecanoyl-[acyl-carrier protein] <=> trans-Dodec-2-enoyl-[acp] + H2O (R04965, EC 4.2.1.59). Catalysed by 3-hydroxyacyl-[acyl-carrier-protein] dehydratase: fabZ.
Step 20: trans-Dodec-2-enoyl-[acp] <=> Dodecanoyl-[acyl-carrier protein]. Dodecanoyl-[acyl-carrier protein] + NAD+ <=> trans-Dodec-2-enoyl-[acp] + NADH + H+ (R04724, EC 1.3.1.9). Catalysed by enoyl-[acyl-carrier protein] reductase I: fabI. Alternatively: Dodecanoyl-[acyl-carrier protein] + NADP+ <=> trans-Dodec-2-enoyl-[acp] + NADPH + H+ (R04725, EC 1.3.1.10, 1.3.1.104). Catalysed by enoyl-[acyl-carrier protein] reductase I: fabI; enoyl-[acyl-carrier protein] reductase III: fabL.
Step 21: Dodecanoyl-[acyl-carrier protein] + Malonyl-[acyl-carrier protein] => 3-Oxotetradecanoyl-[acp]. Dodecanoyl-[acyl-carrier protein] + Malonyl-[acyl-carrier protein] <=> 3-Oxotetradecanoyl-[acp] + CO2 + Acyl-carrier protein (R04726, EC 2.3.1.179). Catalysed by 3-oxoacyl-[acyl-carrier-protein] synthase II: fabF.
Step 22: 3-Oxotetradecanoyl-[acp] <=> (3R)-3-Hydroxytetradecanoyl-[acyl-carrier protein]. Reaction R04566.
Step 23: (3R)-3-Hydroxytetradecanoyl-[acyl-carrier protein] <=> trans-Tetradec-2-enoyl-[acp]. (3R)-3-Hydroxytetradecanoyl-[acyl-carrier protein] <=> trans-Tetradec-2-enoyl-[acp] + H2O (R04568, EC 4.2.1.59). Catalysed by 3-hydroxyacyl-[acyl-carrier-protein] dehydratase: fabZ.
Step 24: trans-Tetradec-2-enoyl-[acp] <=> Tetradecanoyl-[acp]. Tetradecanoyl-[acp] + NAD+ <=> trans-Tetradec-2-enoyl-[acp] + NADH + H+ (R04966, EC 1.3.1.9). Catalysed by enoyl-[acyl-carrier protein] reductase I: fabI. Alternatively: Tetradecanoyl-[acp] + NADP+ <=> trans-Tetradec-2-enoyl-[acp] + NADPH + H+ (R04967, EC 1.3.1.10, 1.3.1.104). Catalysed by enoyl-[acyl-carrier protein] reductase I: fabI; enoyl-[acyl-carrier protein] reductase III: fabL.
Step 25: Tetradecanoyl-[acp] + Malonyl-[acyl-carrier protein] => 3-Oxohexadecanoyl-[acp]. Tetradecanoyl-[acp] + Malonyl-[acyl-carrier protein] <=> 3-Oxohexadecanoyl-[acp] + CO2 + Acyl-carrier protein (R04968, EC 2.3.1.179). Catalysed by 3-oxoacyl-[acyl-carrier-protein] synthase II: fabF.
Step 26: 3-Oxohexadecanoyl-[acp] <=> (3R)-3-Hydroxypalmitoyl-[acyl-carrier protein]. Reaction R04543.
Step 27: (3R)-3-Hydroxypalmitoyl-[acyl-carrier protein] <=> trans-Hexadec-2-enoyl-[acp]. (3R)-3-Hydroxypalmitoyl-[acyl-carrier protein] <=> trans-Hexadec-2-enoyl-[acp] + H2O (R04544, EC 4.2.1.59). Catalysed by 3-hydroxyacyl-[acyl-carrier-protein] dehydratase: fabZ.
Step 28: trans-Hexadec-2-enoyl-[acp] <=> Hexadecanoyl-[acp]. Hexadecanoyl-[acp] + NAD+ <=> trans-Hexadec-2-enoyl-[acp] + NADH + H+ (R04969, EC 1.3.1.9). Catalysed by enoyl-[acyl-carrier protein] reductase I: fabI. Alternatively: Hexadecanoyl-[acp] + NADP+ <=> trans-Hexadec-2-enoyl-[acp] + NADPH + H+ (R04970, EC 1.3.1.10, 1.3.1.104). Catalysed by enoyl-[acyl-carrier protein] reductase I: fabI; enoyl-[acyl-carrier protein] reductase III: fabL.

Further reactions
- Acetyl-CoA <=> Malonyl-CoA. ATP + Acetyl-CoA + HCO3- <=> ADP + Orthophosphate + Malonyl-CoA (R00742, EC 6.4.1.2). Catalysed by acetyl-CoA carboxylase carboxyl transferase subunit beta: accD (WDJ61_13620); acetyl-CoA carboxylase biotin carboxyl carrier protein: WDJ61_07340.
- Malonyl-CoA => Malonyl-[acyl-carrier protein]. Malonyl-CoA + Acyl-carrier protein <=> CoA + Malonyl-[acyl-carrier protein] (R01626, EC 2.3.1.39). Catalysed by [acyl-carrier-protein] S-malonyltransferase: fabD (WDJ61_06650).
- Acyl-[acyl-carrier protein] + Malonyl-[acyl-carrier protein] => 3-Oxoacyl-[acyl-carrier protein]. Acyl-[acyl-carrier protein] + Malonyl-[acyl-carrier protein] <=> 3-Oxoacyl-[acyl-carrier protein] + CO2 + Acyl-carrier protein (R02768, EC 2.3.1.179). Catalysed by 3-oxoacyl-[acyl-carrier-protein] synthase II: fabF.
- (3R)-3-Hydroxyacyl-[acyl-carrier protein] <=> trans-2,3-Dehydroacyl-[acyl-carrier protein]. (3R)-3-Hydroxyacyl-[acyl-carrier protein] <=> trans-2,3-Dehydroacyl-[acyl-carrier protein] + H2O (R10208, EC 4.2.1.59). Catalysed by 3-hydroxyacyl-[acyl-carrier-protein] dehydratase: fabZ.
- trans-2,3-Dehydroacyl-[acyl-carrier protein] <=> Acyl-[acyl-carrier protein]. Acyl-[acyl-carrier protein] + NAD+ <=> trans-2,3-Dehydroacyl-[acyl-carrier protein] + NADH + H+ (R01403, EC 1.3.1.9). Catalysed by enoyl-[acyl-carrier protein] reductase I: fabI.
- trans-2,3-Dehydroacyl-[acyl-carrier protein] <=> Acyl-[acyl-carrier protein]. Acyl-[acyl-carrier protein] + NADP+ <=> trans-2,3-Dehydroacyl-[acyl-carrier protein] + NADPH + H+ (R01404, EC 1.3.1.10, 1.3.1.104). Catalysed by enoyl-[acyl-carrier protein] reductase I: fabI; enoyl-[acyl-carrier protein] reductase III: fabL.
- Hexadecanoyl-[acp] + Malonyl-[acyl-carrier protein] => 3-Oxostearoyl-[acp]. Hexadecanoyl-[acp] + Malonyl-[acyl-carrier protein] <=> 3-Oxostearoyl-[acp] + Acyl-carrier protein + CO2 (R07762, EC 2.3.1.179). Catalysed by 3-oxoacyl-[acyl-carrier-protein] synthase II: fabF.
- (3R)-3-Hydroxyoctadecanoyl-[acyl-carrier protein] <=> (2E)-Octadecenoyl-[acp]. (3R)-3-Hydroxyoctadecanoyl-[acyl-carrier protein] <=> (2E)-Octadecenoyl-[acp] + H2O (R07764, EC 2.3.1.-, 4.2.1.-). Catalysed by 3-hydroxyacyl-[acyl-carrier-protein] dehydratase: fabZ.
- (2E)-Octadecenoyl-[acp] <=> Octadecanoyl-[acyl-carrier protein]. (2E)-Octadecenoyl-[acp] + NADH + H+ <=> Octadecanoyl-[acyl-carrier protein] + NAD+ (R07765, EC 1.3.1.9). Catalysed by enoyl-[acyl-carrier protein] reductase I: fabI.

Modules complete in this genome
- Fatty acid biosynthesis, elongation (M00083)
